Membrane bioenergetics in Bacillus clarkii DSM 8720
Subsystem of EMBL GEMs Bacillus clarkii DSM 8720, a genome-scale metabolic model of Bacillus clarkii DSM 8720. It holds 3 reactions and 5 genes.
The model file names no subsystems; reactions are grouped by the subsystem or pathway that their identifiers have in BiGG, VMH, KEGG or MetaCyc, so a group may be only a fragment of its pathway.

- FMN + H+ + NADPH → NADP+ + Flavin mononucleotide reduced in the cytosol. FMN reductase  NADPH dependent, encoded by WP_078595400.1.
- 2 H+ [cytosol] + 0.5 O2 [cytosol] + Menaquinol 7 [cytosol] → H2O [cytosol] + 2 H+ [extracellular space] + Menaquinone 7 [cytosol]. Menaquinol oxidase  71 protons, encoded by WP_078595539.1 and WP_078595540.1.
- H+ + NADH + Menaquinone 7 → NAD+ + Menaquinol 7 in the cytosol. NADH dehydrogenase  Menaquinone 7  no proton, encoded by WP_078594620.1 or WP_078594634.1.

Genes: WP_078595539.1, WP_078595540.1, WP_078595400.1, WP_078594620.1, WP_078594634.1